# Mgat5
Organism: Mus musculus (translated from human by orthology)
Evidence: text mining, prediction, high-throughput screens or automatic expansion of pathway diagrams; not curated as such by hand
Identifier: Q8R4G6
Protein name: Alpha-1,6-mannosylglycoprotein 6-beta-N-acetylglucosaminyltransferase A

Text-mined or predicted regulation:
- Elf4 (ETS-related transcription factor Elf-4) induces transcription of Mgat5 [ExTRI; PMID 15615721]
- Ets2 (Protein C-ets-2) induces transcription of Mgat5 [ExTRI, TFactS, TRRD, DoRothEA confidence D; PMID 10749681]
- Transcription factors without a cited paper, each regulates transcription of Mgat5: Bach2 [ARACNe-GTEx, ReMap, DoRothEA confidence C]; Batf [ENCODE-proximal, ReMap, DoRothEA confidence D]; Bcl11a, Bcl6, Crem, Ebf1, Foxo1, Irf4, Junb, Mef2a, Mef2c, Pax5, Rbpj, Runx3, Spib, Tbx21, Tcf7, Terf1 [ReMap, DoRothEA confidence D]; Cebpa, Ctcf, Egr1, Esr1, Fos, Foxa1, Foxp1, Gata2, Gata3, Hnf4a, Mitf, Prdm14, Runx1, Sox2, Stat1, Tal1, Tfap2c [PAZAR, DoRothEA confidence D]; Spi1 [JASPAR, PAZAR, ReMap, DoRothEA confidence B]